Coenzyme F420 biosynthesis in Mycobacterium liflandii 128FXT

Class: Cofactor biosynthesis. Proteins placed by automatic annotation (unreviewed entries).

Member: 2-phospho-L-lactate transferase (EC 2.7.8.28). Genes: fbiA (MULP_01442, L7V0X2)
  enolpyruvoyl-2-diphospho-5'-guanosine + 7,8-didemethyl-8-hydroxy-5-deazariboflavin = dehydro coenzyme F420-0 + GMP + H(+) [RHEA:27510]
Member: phosphoenolpyruvate guanylyltransferase (EC 2.7.7.105). Genes: cofC (MULP_01887, L7V6L3)
  phosphoenolpyruvate + GTP + H(+) = enolpyruvoyl-2-diphospho-5'-guanosine + diphosphate [RHEA:30519]
Member: coenzyme F420-1:gamma-L-glutamate ligase (EC 6.3.2.34); coenzyme F420-0:L-glutamate ligase (EC 6.3.2.31); dehydro coenzyme F420 reductase (EC 1.3.8.17). Genes: fbiB (MULP_01441, L7V4F8)
  oxidized coenzyme F420-1 + GTP + L-glutamate = oxidized coenzyme F420-2 + GDP + phosphate + H(+) [RHEA:30523]
  oxidized coenzyme F420-0 + GTP + L-glutamate = oxidized coenzyme F420-1 + GDP + phosphate + H(+) [RHEA:30555]
  oxidized coenzyme F420-0 + FMN + H(+) = dehydro coenzyme F420-0 + FMNH2 [RHEA:60360]
  oxidized coenzyme F420-(gamma-L-Glu)(n) + GTP + L-glutamate = oxidized coenzyme F420-(gamma-L-Glu)(n+1) + GDP + phosphate + H(+) [RHEA:51236]
